Monobactam biosynthesis - Mycolicibacterium fluoranthenivorans
KEGG pathway mflu00261
Organism: Mycolicibacterium fluoranthenivorans (Prokaryotes > Bacteria > Actinomycetota > Mycolicibacterium)
Projected from a reference pathway through KEGG orthologs, so not all of it need apply to this organism.
Only part of this genome's gene assignments is listed here.
Class: Metabolism > Biosynthesis of other secondary metabolites

Monobactams are beta-lactam antibiotics containing a monocyclic beta-lactam nucleus, which is structurally different from penicillin and cephalosporin core structures with another fused ring. This diagram shows biosynthesis of nocardicin A, a naturally occurring monobactam, via the pentapeptide formed by condensation of L-4-hydroxyphenylglycine (L-pHPG), L-arginine and L-serine. Other naturally occurring monobactams are also shown but the biosynthetic pathway is not yet fully characterized. Sulfazecin and other 3-aminomonobactamic acid derivatives are derived from serine or threonine, and tabtoxinine-beta-lactam is a phytotoxin. Aztreonam, a synthetic monobactam originally isolated as SQ 26,180 from Chromobacterium violaceum, is the first clinically used monobactam.

Reactions:
* Sulfate => Adenylyl sulfate. ATP + Sulfate <=> Diphosphate + Adenylyl sulfate (R00529, EC 2.7.7.4). Catalysed by bifunctional enzyme CysN/CysC: cysC (HZU40_07305), cysN (HZU40_27985); sulfate adenylyltransferase subunit 2: HZU40_07310.
* Pyruvate + L-Aspartate 4-semialdehyde => (2S,4S)-4-Hydroxy-2,3,4,5-tetrahydrodipicolinate. L-Aspartate 4-semialdehyde + Pyruvate <=> (2S,4S)-4-Hydroxy-2,3,4,5-tetrahydrodipicolinate + H2O (R10147, EC 4.3.3.7). Catalysed by 4-hydroxy-tetrahydrodipicolinate synthase: dapA (HZU40_16585).
